Protoporphyrin-IX biosynthesis in Flavobacterium terrae

Class: Porphyrin-containing compound metabolism. Proteins placed by automatic annotation (unreviewed entries).

Sub-pathway: 5-aminolevulinate from L-glutamyl-tRNA(Glu)
Step 1 of 2: glutamyl-tRNA reductase (EC 1.2.1.70). Genes: hemA (SAMN05444363_0316, A0A1M6ANK5)
  (S)-4-amino-5-oxopentanoate + tRNA(Glu) + NADP(+) = L-glutamyl-tRNA(Glu) + NADPH + H(+) [RHEA:12344]
Step 2 of 2: glutamate-1-semialdehyde 2,1-aminomutase (EC 5.4.3.8). Genes: hemL (SAMN05444363_1474, A0A1M6DII6)
  (S)-4-amino-5-oxopentanoate = 5-aminolevulinate [RHEA:14265]

Sub-pathway: coproporphyrinogen-III from 5-aminolevulinate
Step 1 of 4: porphobilinogen synthase (EC 4.2.1.24). Genes: SAMN05444363_0323 (A0A1M6AP72)
  2 5-aminolevulinate = porphobilinogen + 2 H2O + H(+) [RHEA:24064]
Step 4 of 4: uroporphyrinogen decarboxylase (EC 4.1.1.37). Genes: hemE (SAMN05444363_0319, A0A1M6ANP3)
  uroporphyrinogen III + 4 H(+) = coproporphyrinogen III + 4 CO2 [RHEA:19865]

Sub-pathway: protoporphyrinogen-IX from coproporphyrinogen-III (AdoMet route)
Step 1 of 1: coproporphyrinogen dehydrogenase (EC 1.3.98.3). Genes: SAMN05444363_2518 (A0A1M6GBQ3)
  coproporphyrinogen III + 2 S-adenosyl-L-methionine = protoporphyrinogen IX + 2 5'-deoxyadenosine + 2 L-methionine + 2 CO2 [RHEA:15425]

Sub-pathway: protoporphyrin-IX from protoporphyrinogen-IX
Step 1 of 1. Genes: SAMN05444363_0313 (A0A1M6AND4)
  protoporphyrinogen IX + 3 A = protoporphyrin IX + 3 AH2 [RHEA:62000]
